XMP biosynthesis via de novo pathway in Planococcus koreensis

Class: Purine metabolism. Proteins placed by automatic annotation (unreviewed entries).

Sub-pathway: XMP from IMP
Step 1 of 1: IMP dehydrogenase (EC 1.1.1.205). Genes: guaB (HNQ44_003470, A0A7W8CUV6)
  IMP + NAD(+) + H2O = XMP + NADH + H(+) [RHEA:11708]
